Reactions with no subsystem in Pseudoalteromonas prydzensis DSM 14232
Subsystem of EMBL GEMs Pseudoalteromonas prydzensis DSM 14232, a genome-scale metabolic model of Pseudoalteromonas prydzensis DSM 14232. It holds 21 reactions and 18 genes.

1. L-alanine dehydrogenase, EC 1.4.1.1
   H+ + NADH + Ammonium + Pyruvate => L-Alanine + H2O + NAD+  (cytosol)
   Genes: WP_064665984.1

2. Biomass reaction
   0.000215957 10-Formyltetrahydrofolate + 0.497466 L-Alanine + 0.000215957 S-Adenosyl-L-methionine + 0.286451 L-Arginine + 0.233442 L-Asparagine + 0.233442 L-Aspartate + 52.4155 ATP + 0.00504062 Calcium + 0.00504062 Chloride + 0.000557809 CoA + 9.68419e-05 Co2+ + 0.129292 CTP + 0.000686609 Cu2+ + 0.0886878 L-Cysteine + 0.0253397 DATP + 0.0261638 DCTP + 0.0261638 DGTP + 0.0253397 DTTP + 0.000215957 FAD + 0.00650293 Fe2+ + 0.00756142 Fe3+ + 0.254849 L-Glutamine + 0.254849 L-Glutamate + 0.59329 Glycine + 0.208303 GTP + 47.0666 H2O + 0.0917461 L-Histidine + 0.281354 L-Isoleucine + 0.189029 Potassium + 0.436303 L-Leucine + 0.332324 L-Lysine + 0.148832 L-Methionine + 0.00840103 Magnesium + 0.000215957 5,10-Methylenetetrahydrofolate + 0.000669178 Mn2+ + 9.68419e-05 Menaquinol 8 + 0.00177318 NAD+ + 0.000432883 NADP+ + 0.179414 L-Phenylalanine + 0.214074 L-Proline + 0.000215957 Pyridoxal 5'-phosphate + 0.000215957 Riboflavin + 0.208977 L-Serine + 0.004201 Sulfate + 0.000215957 5,6,7,8-Tetrahydrofolate + 0.000215957 Thiamine diphosphate + 0.245675 L-Threonine + 0.0550478 L-Tryptophan + 0.133541 L-Tyrosine + 0.0968419 Undecaprenyl-diphospho-N-acetylmuramoyl-(N-acetylglucosamine)-L-ala-D-glu-meso-2,6-diaminopimeloyl-D-ala-D-ala + 0.139553 UTP + 0.409798 L-Valine + 0.000330231 Zinc => 52.2462 ADP + 52.2462 H+ + 52.242 Phosphate + 0.749462 Diphosphate  (cytosol)

3. Alcohol dehydrogenase (propanol), EC 1.1.1.202
   NAD+ + 1-Propanol <=> H+ + NADH + Propanal  (cytosol)
   Genes: WP_064664589.1

4. Arsenate reductase (thioredoxin), EC 1.20.4.4
   Arsenate + Reduced thioredoxin => Arsenite + H2O + Oxidized thioredoxin  (cytosol)
   Genes: WP_064668626.1

5. 4 carboxymuconolactone decarboxylase, EC 4.1.1.44
   4-Carboxymuconolactone => CO2 + H+ + 5-Oxo-4,5-dihydrofuran-2-acetate  (cytosol)

6. 3 hydroxyacyl CoA dehydratase  3 hydroxydodecanoyl CoA
   (S)-3-Hydroxydodecanoyl-CoA <=> H2O + Trans Dodec 2 enoyl CoA  (cytosol)
   Genes: WP_064666199.1

7. NAD(P)H-flavin oxidoreductase, EC 1.5.1.39
   Reduced FMN + NADP+ => FMN + H+ + NADPH  (cytosol)
   Genes: WP_064667709.1

8. Flavodoxin reductase (NADPH), EC 1.19.1.1, 1.19.1.
   H+ + NADPH + Flavodoxin (oxidized) - obsolete => NADP+ + Flavodoxin (reduced) - obsolete  (cytosol)
   Genes: (WP_064664749.1 and WP_064665754.1) or (WP_064664749.1 and WP_064666160.1)

9. Glutaredoxin reductase, EC 1.8.4.2
   Glutaredoxin (oxidized) + 2 Reduced glutathione => Glutaredoxin (reduced) + Oxidized glutathione  (cytosol)
   Genes: WP_064665457.1 or WP_064665960.1 or WP_064667634.1

10. SCYSSL
   2 Reduced glutathione + S-Sulfo-L-cysteine <=> L-Cysteine + Oxidized glutathione + H+ + Sulfite  (cytosol)

11. Cysteine lyase (nadph)
   L-Cysteine + H+ + NADPH => L-Alanine + Hydrogen sulfide + NADP+  (cytosol)
   Genes: WP_064668677.1

12. Glutathione peroxidase
   Oxidized glutathione + 2 H2O <=> 2 Reduced glutathione + Hydrogen peroxide  (extracellular space)
   Genes: WP_064666805.1

13. Acetohydroxy acid isomeroreductase, EC 1.1.1.86
   (S)-2-Acetolactate + H+ + NADPH => (R)-2,3-Dihydroxy-3-methylbutanoate + NADP+  (cytosol)
   Genes: WP_064666586.1

14. 3-ketoacyl-CoA thiolase, EC 2.3.1.9
   3-Oxohexanoyl-CoA + CoA => Acetyl-CoA + Butanoyl-CoA  (cytosol)
   Genes: WP_064666196.1 or WP_064667660.1 or WP_064668265.1

15. Hydroxymethylglutaryl CoA synthase (ir), EC 2.3.3.10
   Acetoacetyl-CoA + Acetyl-CoA + H2O => CoA + H+ + Hydroxymethylglutaryl CoA  (cytosol)

16. 3-ketoacyl-CoA thiolase, EC 2.3.1.9
   3-Oxooctanoyl-CoA + CoA => Acetyl-CoA + Hexanoyl-CoA (n-C6:0CoA)  (cytosol)
   Genes: WP_064667660.1 or WP_064668265.1

17. 3-ketoacyl-CoA thiolase, EC 2.3.1.9
   3-Oxodecanoyl-CoA + CoA => Acetyl-CoA + Octanoyl-CoA (n-C8:0CoA)  (cytosol)
   Genes: WP_064667660.1 or WP_064668265.1

18. 3-ketoacyl-CoA thiolase, EC 2.3.1.9
   3-Oxododecanoyl-CoA + CoA => Acetyl-CoA + Decanoyl-CoA (n-C10:0CoA)  (cytosol)
   Genes: WP_064667660.1 or WP_064668265.1

19. 3-ketoacyl-CoA thiolase, EC 2.3.1.9
   3-Oxotetradecanoyl-CoA + CoA => Acetyl-CoA + Dodecanoyl-CoA (n-C12:0CoA)  (cytosol)
   Genes: WP_064667660.1 or WP_064668265.1

20. 3-ketoacyl-CoA thiolase, EC 2.3.1.9
   3-Oxohexadecanoyl-CoA + CoA => Acetyl-CoA + Tetradecanoyl-CoA (n-C14:0CoA)  (cytosol)
   Genes: WP_064667660.1 or WP_064668265.1

21. Succinyldiaminopimelate transaminase, EC 2.6.1.17
   L-Glutamate + N-Succinyl-2-L-amino-6-oxoheptanedioate => 2-Oxoglutarate + N-Succinyl-LL-2,6-diaminoheptanedioate  (cytosol)
   Genes: WP_064665019.1